Chlorocyclohexane and chlorobenzene degradation - Caldimonas aquatica
KEGG pathway saqa00361
Organism: Caldimonas aquatica (Prokaryotes > Bacteria > Betaproteobacteria > Caldimonas)
Derived from the reference map by orthology, which does not show that the pathway is active here.
Class: Metabolism > Xenobiotics biodegradation and metabolism

Benzene degradation, benzene => catechol (module M00548, complete in this genome)
1. Benzene => Phenol. Benzene + Oxygen + NADH + H+ <=> Phenol + NAD+ + H2O (R10042, EC 1.14.13.244). Catalysed by phenol/toluene 2-monooxygenase (NADH) P3/A3: OMP39_09070; phenol/toluene 2-monooxygenase (NADH) P1/A1: OMP39_09060; phenol/toluene 2-monooxygenase (NADH) P2/A2: OMP39_09065; phenol/toluene 2-monooxygenase (NADH) P4/A4: OMP39_09075; phenol/toluene 2-monooxygenase (NADH) P5/A5: OMP39_09080; phenol/toluene 2-monooxygenase (NADH) P0/A0: OMP39_09055.
2. Phenol => Catechol. Phenol + Oxygen + NADH + H+ <=> Catechol + NAD+ + H2O (R10043, EC 1.14.13.244). Catalysed by phenol/toluene 2-monooxygenase (NADH) P3/A3: OMP39_09070; phenol/toluene 2-monooxygenase (NADH) P1/A1: OMP39_09060; phenol/toluene 2-monooxygenase (NADH) P2/A2: OMP39_09065; phenol/toluene 2-monooxygenase (NADH) P4/A4: OMP39_09075; phenol/toluene 2-monooxygenase (NADH) P5/A5: OMP39_09080; phenol/toluene 2-monooxygenase (NADH) P0/A0: OMP39_09055.

Further reactions
- 2,5-Dichloro-carboxymethylenebut-2-en-4-olide => 2,5-Dichloro-4-oxohex-2-enedioate. 2,5-Dichloro-carboxymethylenebut-2-en-4-olide + H2O <=> 2,5-Dichloro-4-oxohex-2-enedioate (R06835, EC 3.1.1.45). Catalysed by carboxymethylenebutenolidase: OMP39_04480.
- Chloroacetic acid => Glycolate. Chloroacetic acid + H2O <=> Glycolate + Hydrochloric acid (R05287, EC 3.8.1.2). Catalysed by 2-haloacid dehalogenase: OMP39_00830.
- cis-2-Chloro-4-carboxymethylenebut-2-en-1,4-olide => 2-Chloromaleylacetate. cis-2-Chloro-4-carboxymethylenebut-2-en-1,4-olide + H2O <=> 2-Chloromaleylacetate (R05511, EC 3.1.1.45). Catalysed by carboxymethylenebutenolidase: OMP39_04480.
- trans-4-Carboxymethylenebut-2-en-4-olide => 2-Maleylacetate. trans-4-Carboxymethylenebut-2-en-4-olide + H2O <=> 2-Maleylacetate (R06838, EC 3.1.1.45). Catalysed by carboxymethylenebutenolidase: OMP39_04480.
- cis-4-Carboxymethylenebut-2-en-4-olide => 2-Maleylacetate. cis-4-Carboxymethylenebut-2-en-4-olide + H2O <=> 2-Maleylacetate (R03893, EC 3.1.1.45). Catalysed by carboxymethylenebutenolidase: OMP39_04480.
- Protoanemonin => cis-Acetylacrylate. Protoanemonin + H2O <=> cis-Acetylacrylate (R05510, EC 3.1.1.45). Catalysed by carboxymethylenebutenolidase: OMP39_04480.
- 4-Chlorocatechol => 5-Chloro-2-hydroxymuconic semialdehyde. 4-Chlorocatechol + Oxygen <=> 5-Chloro-2-hydroxymuconic semialdehyde (R05406, EC 1.13.11.2). Catalysed by catechol 2,3-dioxygenase: OMP39_09090.
- 2,3,5-Trichlorodienelactone => 2,3,5-Trichloromaleylacetate. 2,3,5-Trichlorodienelactone + H2O <=> 2,3,5-Trichloromaleylacetate (R09136, EC 3.1.1.45). Catalysed by carboxymethylenebutenolidase: OMP39_04480.

Modules complete in this genome
- Benzene degradation, benzene => catechol (M00548)
